S-adenosyl-L-methionine biosynthesis in Jiangella rhizosphaerae

Class: Amino-acid biosynthesis. Proteins placed by automatic annotation (unreviewed entries).

Sub-pathway: S-adenosyl-L-methionine from L-methionine
Step 1 of 1: methionine adenosyltransferase (EC 2.5.1.6). Genes: metK (DY240_28540, A0A418KHB6)
  L-methionine + ATP + H2O = S-adenosyl-L-methionine + phosphate + diphosphate [RHEA:21080]
